TRBV5-6: predicted functional interactions
Reactome functional interaction network. Organism: Homo sapiens.

TRBV5-6 has a predicted functional interaction (classifier score) with CD2 (0.89), PTPRC (0.89), TRAC (0.92), TRAV12-2 (0.91), TRAV13-1 (0.91), TRAV3 (0.90), TRAV5 (0.91), TRAV8-2 (0.91), TRAV8-3 (0.91), TRAV8-4 (0.91), TRBC2 (0.88), TRBV11-2 (0.89), TRBV19 (0.93), TRBV20-1 (0.96), TRBV28 (0.92), TRBV29-1 (0.89), TRBV3-1 (0.89), TRBV4-2 (0.88), TRBV5-1 (0.94), TRBV5-4 (0.88), TRBV6-1 (0.89), TRBV6-5 (0.94), TRBV6-6 (0.92), TRBV7-9 (0.91), TRBV9 (0.93).